MapMan bin: Chromatin organisation > nucleosome remodeling > SWR1 chromatin remodeling complex > SWR1/NuA4-complexes shared module > recruitment factor component SWC4
Species: Marchantia polymorpha
Database: MapMan bin assignment (MapMan store resource 538)
Identifier: 12.4.4.7.3
Parent bin: Chromatin organisation > nucleosome remodeling > SWR1 chromatin remodeling complex > SWR1/NuA4-complexes shared module

Genes assigned to this bin (2):
- mapoly0092s0082
- mapoly0165s0024
